A KEGG organism pathway
Organism: Pseudomonas graminis (Prokaryotes > Bacteria > other Gammaproteobacteria > Pseudomonas)
Genes are placed on KEGG's reference pathway by orthology. The organism may not use every step.

Reactions:
3-Oxo-OPC8-CoA => OPC6-CoA. OPC6-CoA + Acetyl-CoA <=> CoA + 3-Oxo-OPC8-CoA (R07891, EC 2.3.1.16). Catalysed by acetyl-CoA acyltransferase: FX982_04581.
3-Oxo-OPC6-CoA => OPC4-CoA. OPC4-CoA + Acetyl-CoA <=> CoA + 3-Oxo-OPC6-CoA (R07895, EC 2.3.1.16). Catalysed by acetyl-CoA acyltransferase: FX982_04581.
3-Oxo-OPC4-CoA => (+)-7-Isojasmonic acid CoA. (+)-7-Isojasmonic acid CoA + Acetyl-CoA <=> CoA + 3-Oxo-OPC4-CoA (R07899, EC 2.3.1.16). Catalysed by acetyl-CoA acyltransferase: FX982_04581.

Name of this pathway: alpha-Linolenic acid metabolism - Pseudomonas graminis
KEGG pathway pgg00592
Class: Metabolism > Lipid metabolism
